External stimuli response > virus > tobamovirus multiplication > replication host factor (TOM2A)
Sorghum bicolor, MapMan bin assignment (PLAZA 5.0)

Identifier: 26.11.2.2
Parent bin: External stimuli response > virus > tobamovirus multiplication

Genes assigned to this bin (1):
- LOC110431668 (tobamovirus multiplication protein 2A)
